CDY2A: predicted functional interactions
Reactome functional interaction network. Organism: Homo sapiens.

CDY2A has a predicted functional interaction (classifier score) with CDY1 (0.95), CDYL (0.97), CDYL2 (0.88).